A KEGG organism pathway
Organism: Austwickia sp. Fred_18-Q3-R57-64_BATAC.85v2 (Prokaryotes > Bacteria > Actinomycetota > Austwickia)
The steps and any description are KEGG's general ones. This genome's genes are matched to them by orthology.

## Reactions
- Benzoyl phosphate => Benzoate. Benzoyl phosphate + H2O <=> Benzoate + Orthophosphate (R01421, EC 3.6.1.7). Catalysed by acylphosphatase: IPK37_01045.
- Crotonoyl-CoA => (S)-3-Hydroxybutanoyl-CoA. (S)-3-Hydroxybutanoyl-CoA <=> Crotonoyl-CoA + H2O (R03026, EC 4.2.1.17). Catalysed by enoyl-CoA hydratase: IPK37_01475, IPK37_14180.
- Benzamide => Benzoate. Benzamide + H2O <=> Benzoate + Ammonia (R05590, EC 3.5.1.4). Catalysed by amidase: IPK37_09290, IPK37_13675.
- 3-Hydroxy-5-oxohexanoate => 3-Hydroxy-5-oxohexanoyl-CoA. 3-Hydroxy-5-oxohexanoate + Acetyl-CoA <=> 3-Hydroxy-5-oxohexanoyl-CoA + Acetate (R07832, EC 2.8.3.8). Catalysed by acetate CoA/acetoacetate CoA-transferase alpha subunit: IPK37_01135; acetate CoA/acetoacetate CoA-transferase beta subunit: IPK37_01140.

Name of this pathway: Aminobenzoate degradation - Austwickia sp. Fred_18-Q3-R57-64_BATAC.85v2
KEGG pathway aus00627
Class: Metabolism > Xenobiotics biodegradation and metabolism
